Folate biosynthesis - Shewanella cyperi
KEGG pathway scyp00790
Organism: Shewanella cyperi (Prokaryotes > Bacteria > other Gammaproteobacteria > Shewanella)
The steps and any description are KEGG's general ones. This genome's genes are matched to them by orthology.
Only part of this genome's gene assignments is listed here.
Class: Metabolism > Metabolism of cofactors and vitamins

Tetrahydrofolate biosynthesis, GTP => THF (module M00126, complete in this genome)
1) GTP => Formamidopyrimidine nucleoside triphosphate. GTP + H2O <=> Formamidopyrimidine nucleoside triphosphate (R00428, EC 3.5.4.16). Catalysed by GTP cyclohydrolase IA: folE (JYB88_01485).
2) Formamidopyrimidine nucleoside triphosphate => 2,5-Diaminopyrimidine nucleoside triphosphate. Formamidopyrimidine nucleoside triphosphate + H2O <=> 2,5-Diaminopyrimidine nucleoside triphosphate + Formate (R05046, EC 3.5.4.16). Catalysed by GTP cyclohydrolase IA: folE.
3) 2,5-Diaminopyrimidine nucleoside triphosphate <=> 2,5-Diamino-6-(5'-triphosphoryl-3',4'-trihydroxy-2'-oxopentyl)-amino-4-oxopyrimidine (R05048, EC 3.5.4.16). Catalysed by GTP cyclohydrolase IA: folE.
4) 2,5-Diamino-6-(5'-triphosphoryl-3',4'-trihydroxy-2'-oxopentyl)-amino-4-oxopyrimidine => 7,8-Dihydroneopterin 3'-triphosphate. 7,8-Dihydroneopterin 3'-triphosphate + H2O <=> 2,5-Diamino-6-(5'-triphosphoryl-3',4'-trihydroxy-2'-oxopentyl)-amino-4-oxopyrimidine (R04639, EC 3.5.4.16). Catalysed by GTP cyclohydrolase IA: folE.
5) 7,8-Dihydroneopterin 3'-triphosphate => Dihydroneopterin phosphate. Reaction R04638.
6) Dihydroneopterin phosphate => 7,8-Dihydroneopterin. Reaction R04621.
Alternative to steps 5-6: 7,8-Dihydroneopterin 3'-triphosphate => 7,8-Dihydroneopterin. 7,8-Dihydroneopterin 3'-triphosphate + 3 H2O <=> 7,8-Dihydroneopterin + 3 Orthophosphate (R04620, EC 3.1.3.1). Catalysed by alkaline phosphatase: JYB88_02395, JYB88_02785; alkaline phosphatase D: JYB88_14715.
7) 7,8-Dihydroneopterin => 6-(Hydroxymethyl)-7,8-dihydropterin. 7,8-Dihydroneopterin <=> Glycolaldehyde + 6-(Hydroxymethyl)-7,8-dihydropterin (R03504, EC 4.1.2.25). Catalysed by 7,8-dihydroneopterin aldolase/epimerase/oxygenase: folB (JYB88_03750).
8) 6-(Hydroxymethyl)-7,8-dihydropterin => 6-Hydroxymethyl-7,8-dihydropterin diphosphate. ATP + 6-(Hydroxymethyl)-7,8-dihydropterin <=> AMP + 6-Hydroxymethyl-7,8-dihydropterin diphosphate (R03503, EC 2.7.6.3). Catalysed by 2-amino-4-hydroxy-6-hydroxymethyldihydropteridine diphosphokinase: folK (JYB88_03755), folK (JYB88_14245).
9) From the product of step 7: 6-(Hydroxymethyl)-7,8-dihydropterin => Dihydropteroate. 6-(Hydroxymethyl)-7,8-dihydropterin + 4-Aminobenzoate <=> Dihydropteroate + H2O (R03066, EC 2.5.1.15). Catalysed by dihydropteroate synthase: folP (JYB88_04355).
10) From the product of step 8: 6-Hydroxymethyl-7,8-dihydropterin diphosphate => Dihydropteroate. 6-Hydroxymethyl-7,8-dihydropterin diphosphate + 4-Aminobenzoate <=> Diphosphate + Dihydropteroate (R03067, EC 2.5.1.15). Catalysed by dihydropteroate synthase: folP.
11) Dihydropteroate => Dihydrofolate. ATP + Dihydropteroate + L-Glutamate <=> ADP + Orthophosphate + Dihydrofolate (R02237, EC 6.3.2.12, 6.3.2.17). Catalysed by dihydrofolate synthase / folylpolyglutamate synthase: folC (JYB88_11115).
12) Dihydrofolate <=> Tetrahydrofolate. Tetrahydrofolate + NAD+ <=> Dihydrofolate + NADH + H+ (R00936, EC 1.5.1.3). Catalysed by dihydrofolate reductase: folA (JYB88_03215). Alternatively: Tetrahydrofolate + NADP+ <=> Dihydrofolate + NADPH + H+ (R00939, EC 1.5.1.3). Catalysed by dihydrofolate reductase: folA.

Molybdenum cofactor biosynthesis, GTP => molybdenum cofactor (module M00880, complete in this genome)
1) GTP => (8S)-3',8-Cyclo-7,8-dihydroguanosine 5'-triphosphate. GTP + S-Adenosyl-L-methionine + Reduced acceptor <=> (8S)-3',8-Cyclo-7,8-dihydroguanosine 5'-triphosphate + 5'-Deoxyadenosine + L-Methionine + Acceptor (R09394, EC 4.1.99.22). Catalysed by GTP 3',8-cyclase: moaA (JYB88_17780).
2) (8S)-3',8-Cyclo-7,8-dihydroguanosine 5'-triphosphate => Precursor Z. (8S)-3',8-Cyclo-7,8-dihydroguanosine 5'-triphosphate + H2O <=> Precursor Z + Diphosphate (R11372, EC 4.6.1.17). Catalysed by cyclic pyranopterin monophosphate synthase: moaC (JYB88_17785).
3) Precursor Z => Molybdopterin. Precursor Z + 2 Thiocarboxy-[sulfur-carrier protein] <=> Molybdopterin + 2 Sulfur-carrier protein (R09395, EC 2.8.1.12). Catalysed by molybdopterin synthase catalytic subunit: moaE (JYB88_17795).
4) Molybdopterin => Adenylated molybdopterin. ATP + Molybdopterin <=> Diphosphate + Adenylated molybdopterin (R09726, EC 2.7.7.75). Catalysed by molybdopterin adenylyltransferase: mog (JYB88_00275).
5) Adenylated molybdopterin => Molybdoenzyme molybdenum cofactor. Adenylated molybdopterin + Molybdate <=> Molybdoenzyme molybdenum cofactor + AMP + H2O (R09735, EC 2.10.1.1). Catalysed by molybdopterin molybdotransferase: moeA (JYB88_00610).

PreQ1 biosynthesis, GTP => 7-Aminomethyl-7-deazaguanine (module M00988, partly present)
1) GTP => Formamidopyrimidine nucleoside triphosphate. Reaction R00428 (folE), as in step 1 of module M00126.
2) Formamidopyrimidine nucleoside triphosphate => 2,5-Diaminopyrimidine nucleoside triphosphate. Reaction R05046 (folE), as in step 2 of module M00126.
3) 2,5-Diaminopyrimidine nucleoside triphosphate => 2,5-Diamino-6-(5'-triphosphoryl-3',4'-trihydroxy-2'-oxopentyl)-amino-4-oxopyrimidine. Reaction R05048 (folE), as in step 3 of module M00126.
4) 2,5-Diamino-6-(5'-triphosphoryl-3',4'-trihydroxy-2'-oxopentyl)-amino-4-oxopyrimidine => 7,8-Dihydroneopterin 3'-triphosphate. Reaction R04639 (folE), as in step 4 of module M00126.
5) 7,8-Dihydroneopterin 3'-triphosphate => 6-Carboxy-5,6,7,8-tetrahydropterin. Reaction R09959.
6) 6-Carboxy-5,6,7,8-tetrahydropterin => 7-Carboxy-7-carbaguanine. 6-Carboxy-5,6,7,8-tetrahydropterin <=> 7-Carboxy-7-carbaguanine + Ammonia (R10002, EC 4.3.99.3). Catalysed by 7-carboxy-7-deazaguanine synthase: queE (JYB88_08515).
7) 7-Carboxy-7-carbaguanine => 7-Cyano-7-carbaguanine. 2 ATP + Ammonia + 7-Carboxy-7-carbaguanine <=> 2 AMP + 2 Diphosphate + 7-Cyano-7-carbaguanine (R09978, EC 6.3.4.20). Catalysed by 7-cyano-7-deazaguanine synthase: queC (JYB88_08510).
8) 7-Cyano-7-carbaguanine => 7-Aminomethyl-7-carbaguanine. 7-Aminomethyl-7-carbaguanine + 2 NADP+ <=> 7-Cyano-7-carbaguanine + 2 NADPH + 2 H+ (R07605, EC 1.7.1.13). Catalysed by 7-cyano-7-deazaguanine reductase: queF (JYB88_05270).

Further reactions
GTP => 2,5-Diamino-6-(5-phospho-D-ribosylamino)pyrimidin-4(3H)-one. GTP + 4 H2O <=> Formate + 2,5-Diamino-6-(5-phospho-D-ribosylamino)pyrimidin-4(3H)-one + 2 Orthophosphate (R00425, EC 3.5.4.25). Catalysed by GTP cyclohydrolase II: ribA (JYB88_06510); 3,4-dihydroxy 2-butanone 4-phosphate synthase / GTP cyclohydrolase II: ribB (JYB88_04645).
7,8-Dihydroneopterin 3'-triphosphate <=> 7,8-Dihydromonapterin 3'-triphosphate (R11082, EC 5.1.99.7). Catalysed by D-erythro-7,8-dihydroneopterin triphosphate epimerase: folX (JYB88_10930).
7,8-Dihydroneopterin => 7,8-Dihydroxanthopterin. 7,8-Dihydroneopterin + Oxygen <=> 7,8-Dihydroxanthopterin + Formate + Glycolaldehyde (R11037, EC 1.13.11.81). Catalysed by 7,8-dihydroneopterin aldolase/epimerase/oxygenase: folB.
7,8-Dihydroneopterin <=> 7,8-Dihydromonapterin (R11073, EC 5.1.99.8). Catalysed by 7,8-dihydroneopterin aldolase/epimerase/oxygenase: folB.
Dihydrofolate <=> Folate. Dihydrofolate + NAD+ <=> Folate + NADH + H+ (R02235, EC 1.5.1.3). Catalysed by dihydrofolate reductase: folA.
Folate => Tetrahydrofolate. Tetrahydrofolate + 2 NAD+ <=> Folate + 2 NADH + 2 H+ (R00937, EC 1.5.1.3). Catalysed by dihydrofolate reductase: folA.
Tetrahydrofolate <=> THF-L-glutamate. ATP + Tetrahydrofolate + L-Glutamate <=> ADP + Orthophosphate + THF-L-glutamate (R00942, EC 6.3.2.17). Catalysed by dihydrofolate synthase / folylpolyglutamate synthase: folC.
Folate => Tetrahydrofolate. Tetrahydrofolate + 2 NADP+ <=> Folate + 2 NADPH + 2 H+ (R00940, EC 1.5.1.3). Catalysed by dihydrofolate reductase: folA.
Dihydrofolate <=> Folate. Dihydrofolate + NADP+ <=> Folate + NADPH + H+ (R02236, EC 1.5.1.3). Catalysed by dihydrofolate reductase: folA.
Tetrahydrobiopterin => 4a-Hydroxytetrahydrobiopterin. L-Phenylalanine + Tetrahydrobiopterin + Oxygen <=> L-Tyrosine + 4a-Hydroxytetrahydrobiopterin (R07211, EC 1.14.16.1). Catalysed by phenylalanine-4-hydroxylase: JYB88_11535.
4a-Hydroxytetrahydrobiopterin => Dihydrobiopterin. 4a-Hydroxytetrahydrobiopterin <=> Dihydrobiopterin + H2O (R04734, EC 4.2.1.96). Catalysed by 4a-hydroxytetrahydrobiopterin dehydratase: JYB88_11530.
7,8-Dihydrobiopterin => Tetrahydrobiopterin. Tetrahydrobiopterin + NADP+ <=> 7,8-Dihydrobiopterin + NADPH + H+ (R11765, EC 1.5.1.3). Catalysed by dihydrofolate reductase: folA.
Molybdoenzyme molybdenum cofactor => Guanylyl molybdenum cofactor. Molybdoenzyme molybdenum cofactor + GTP <=> Guanylyl molybdenum cofactor + Diphosphate (R11581, EC 2.7.7.77). Catalysed by molybdenum cofactor guanylyltransferase: mobA (JYB88_00575).
Chorismate => 4-Amino-4-deoxychorismate. Chorismate + L-Glutamine <=> 4-Amino-4-deoxychorismate + L-Glutamate (R01716, EC 2.6.1.85). Catalysed by para-aminobenzoate synthetase component I: pabB (JYB88_09240).
4-Amino-4-deoxychorismate => 4-Aminobenzoate. 4-Amino-4-deoxychorismate <=> 4-Aminobenzoate + Pyruvate (R05553, EC 4.1.3.38). Catalysed by 4-amino-4-deoxychorismate lyase: pabC (JYB88_10015).
THF-polyglutamate <=> THF-polyglutamate. ATP + THF-polyglutamate(n) + L-Glutamate <=> ADP + Orthophosphate + THF-polyglutamate(n+1) (R04241, EC 6.3.2.17). Catalysed by dihydrofolate synthase / folylpolyglutamate synthase: folC.

Modules complete in this genome
Tetrahydrofolate biosynthesis, GTP => THF (M00126)
Molybdenum cofactor biosynthesis, GTP => molybdenum cofactor (M00880)
